N-acetylmuramate degradation in Microbacterium ginsengiterrae

Class: Amino-sugar metabolism. Proteins placed by automatic annotation (unreviewed entries).

Member: N-acetylmuramic acid 6-phosphate etherase (EC 4.2.1.126). Genes: murQ (HD600_002053, A0A7W9CDL0)
  N-acetyl-D-muramate 6-phosphate + H2O = N-acetyl-D-glucosamine 6-phosphate + (R)-lactate [RHEA:26410]
